Organism: Leishmania major. Proteins placed by automatic annotation (unreviewed entries).

Other members. Genes: LMJF_36_3080 (Q4Q1B1)

Pathway: protein lipoylation via endogenous pathway (protein modification) in Leishmania major.
